Organism: Lactuca sativa
Source: MapMan bin assignment (PLAZA 5.0)

Genes assigned to this bin (1):
- Lsat_1_v5_gn_5_69681

MapMan bin: Cell cycle organisation > mitosis and meiosis > metaphase to anaphase transition > Anaphase-Promoting Complex/Cyclosome (APC/C)-dependent ubiquitination > APC/C E3 ubiquitin protein ligase complex > arc lamp subcomplex > component APC7
Identifier: 13.3.3.1.1.2.3
Parent bin: Cell cycle organisation > mitosis and meiosis > metaphase to anaphase transition > Anaphase-Promoting Complex/Cyclosome (APC/C)-dependent ubiquitination > APC/C E3 ubiquitin protein ligase complex > arc lamp subcomplex
